Tyrosine catabolism

Organism: Caenorhabditis elegans
Source: Reactome R-CEL-8963684; GO: L-tyrosine catabolic process (GO:0006572)

Inferred computationally, by protein orthology, from the curated human pathway; names of forms and residue numbers follow that pathway's proteins.

Part of: Phenylalanine and tyrosine metabolism

PMID: 16773741

Steps, following the curated links (steps without a link are placed after those that make their inputs):

Step 1. TAT aminates HPP
Reaction: HPP + L-Glu → 2OG + L-Tyr
Takes place in: cytosol
Catalysed by: TAT dimer, L-tyrosine:2-oxoglutarate transaminase activity (EC 2.6.1.5)
Where:
  HPP = 3-(4-hydroxyphenyl)pyruvate
  L-Glu = L-glutamate(1-)
  2OG = 2-oxoglutarate(2-)
  L-Tyr = L-tyrosine zwitterion
  TAT dimer = complex of 2 tatn-1
  tatn-1: with N6-pyridoxal phosphate-L-lysine at 280
PMID: 21153519, 16640556, 16602095

Step 2. TAT deaminates tyrosine
Reaction: 2OG + L-Tyr → HPP + L-Glu
Takes place in: cytosol
Catalysed by: TAT dimer, L-tyrosine:2-oxoglutarate transaminase activity (EC 2.6.1.5)
PMID: 21153519, 16640556, 16602095
Follows, from another pathway: PAH:Fe2+ tetramer hydroxylates L-Phe to L-Tyr (in Phenylalanine metabolism)
Next: step 3

Step 3. HPD dioxygenates HPP
Reaction: HPP + O2 → HGTA + CO2
Takes place in: cytosol
Catalysed by: HPD:AscH-:Fe2+ dimer, 4-hydroxyphenylpyruvate dioxygenase activity (EC 1.13.11.27)
Inhibitors (-): nitisinone:HPD dimer
Where:
  HGTA = homogentisate
  HPD:AscH-:Fe2+ dimer = complex of 2 HPD:AscH-:Fe2+
  HPD:AscH-:Fe2+ = complex of Fe2+, Homologues of HPD, AscH-
  Homologues of HPD = any of HPD (C31H2.4), HPD (hpd-1)
  AscH- = L-ascorbate
  nitisinone:HPD dimer = complex of nitisinone, HPD:AscH-:Fe2+ dimer
  nitisinone = nitisinone [Guide to Pharmacology:6834]
PMID: 37794595, 5487549, 9728330, 16706549, 34047349, 32750420, 10942115, 16602095
Next: step 4

Step 4. HGD dioxygenates homogentisate
Reaction: HGTA + O2 → H+ + 4MAA
Takes place in: cytosol
Catalysed by: HGD hexamer, homogentisate 1,2-dioxygenase activity (EC 1.13.11.5)
Where:
  4MAA = 4-maleylacetoacetate
  HGD hexamer = complex of 6 Fe2+, 6 HGD (hgo-1)
PMID: 8782815, 10876237, 15479158, 32158253
Next: step 5

Step 5. GSTZ1 isomerizes 4-MAA
Reaction: 4MAA → 4FAA
Takes place in: cytosol
Catalysed by: GSTZ1 dimer, maleylacetoacetate isomerase activity (EC 5.2.1.2)
Where:
  4FAA = 4-fumarylacetoacetate(2-)
  GSTZ1 dimer = complex of 2 GSTZ1 (gst-42), 2 GSH
  GSH = glutathionate(1-)
PMID: 11327815, 12852784, 24637752
Next: step 6

Step 6. FAH cleaves 4FAA
Reaction: H2O + 4FAA → ACA + H+ + FUMA
Takes place in: cytosol
Catalysed by: FAH dimer, fumarylacetoacetase activity (EC 3.7.1.2)
Where:
  ACA = acetoacetate
  FUMA = fumarate(2-)
  FAH dimer = complex of 2 Ca2+, 2 FAH (fah-1), 2 Mg2+
PMID: 5027618, 8364576, 11127930, 16602095

Genes (6): C31H2.4, fah-1, gst-42, hgo-1, hpd-1, tatn-1